Cell cycle organisation > DNA replication > maturation > flap structure-specific endonuclease (FEN1)
Durio zibethinus, MapMan bin assignment (PLAZA 5.0)

Identifier: 13.2.4.2
Parent bin: Cell cycle organisation > DNA replication > maturation

Genes assigned to this bin (1):
- Duzib128G0320
